# Purine metabolism - Acetobacter ghanensis
KEGG pathway aghn00230
Organism: Acetobacter ghanensis (Prokaryotes > Bacteria > Alphaproteobacteria > Acetobacter)
Derived from the reference map by orthology, which does not show that the pathway is active here.
Only part of this genome's gene assignments is listed here.
Class: Metabolism > Nucleotide metabolism

Adenine ribonucleotide biosynthesis, IMP => ADP,ATP (module M00049, partly present):
(1) IMP => N6-(1,2-Dicarboxyethyl)-AMP. GTP + IMP + L-Aspartate <=> GDP + Orthophosphate + N6-(1,2-Dicarboxyethyl)-AMP (R01135, EC 6.3.4.4). Catalysed by adenylosuccinate synthase: purA (AGA_829).
(2) N6-(1,2-Dicarboxyethyl)-AMP => AMP. N6-(1,2-Dicarboxyethyl)-AMP <=> Fumarate + AMP (R01083, EC 4.3.2.2). Catalysed by adenylosuccinate lyase: purB (AGA_1687).
(3) AMP <=> ADP. Reaction R00127 or R00333.
(4) ADP <=> ATP. ATP + NDP <=> ADP + Nucleoside triphosphate (R00331, EC 2.7.4.6). Catalysed by nucleoside-diphosphate kinase: ndk (AGA_2324).

Guanine ribonucleotide biosynthesis, IMP => GDP,GTP (module M00050, partly present):
(1) IMP => Xanthosine 5'-phosphate. Reaction R01130.
(2) Xanthosine 5'-phosphate => GMP. ATP + Xanthosine 5'-phosphate + Ammonia <=> AMP + Diphosphate + GMP (R01230, EC 6.3.5.2). Catalysed by GMP synthase (glutamine-hydrolysing): guaA (AGA_970). Alternatively: ATP + Xanthosine 5'-phosphate + L-Glutamine + H2O <=> AMP + Diphosphate + GMP + L-Glutamate (R01231, EC 6.3.5.2). Catalysed by GMP synthase (glutamine-hydrolysing): guaA.
(3) GMP <=> GDP. Reaction R00332.
(4) GDP <=> GTP. ATP + GDP <=> ADP + GTP (R00330, EC 2.7.4.6). Catalysed by nucleoside-diphosphate kinase: ndk.

Further reactions:
- 5'-Phosphoribosyl-N-formylglycinamide => 2-(Formamido)-N1-(5'-phosphoribosyl)acetamidine. ATP + 5'-Phosphoribosyl-N-formylglycinamide + L-Glutamine + H2O <=> ADP + Orthophosphate + 2-(Formamido)-N1-(5'-phosphoribosyl)acetamidine + L-Glutamate (R04463, EC 6.3.5.3). Catalysed by phosphoribosylformylglycinamidine synthase subunit PurL: purL (AGA_1682).
- 2-(Formamido)-N1-(5'-phosphoribosyl)acetamidine => Aminoimidazole ribotide. ATP + 2-(Formamido)-N1-(5'-phosphoribosyl)acetamidine <=> ADP + Orthophosphate + Aminoimidazole ribotide (R04208, EC 6.3.3.1). Catalysed by phosphoribosylformylglycinamidine cyclo-ligase: purM (AGA_1332).
- 1-(5'-Phosphoribosyl)-5-amino-4-(N-succinocarboxamide)-imidazole <=> 1-(5'-Phosphoribosyl)-5-amino-4-imidazolecarboxamide. 1-(5'-Phosphoribosyl)-5-amino-4-(N-succinocarboxamide)-imidazole <=> Fumarate + 1-(5'-Phosphoribosyl)-5-amino-4-imidazolecarboxamide (R04559, EC 4.3.2.2). Catalysed by adenylosuccinate lyase: purB.
- Urate => 5-Hydroxyisourate. Urate + NADH + H+ + Oxygen <=> 5-Hydroxyisourate + NAD+ + H2O (R09514, EC 1.14.13.113). Catalysed by FAD-dependent urate hydroxylase: AGA_2458.
- (S)-Allantoin <=> Allantoate. (S)-Allantoin + H2O <=> Allantoate (R02425, EC 3.5.2.5). Catalysed by allantoinase: AGA_2457.
- D-Ribose 5-phosphate => 5-Phospho-alpha-D-ribose 1-diphosphate. ATP + D-Ribose 5-phosphate <=> AMP + 5-Phospho-alpha-D-ribose 1-diphosphate (R01049, EC 2.7.6.1). Catalysed by ribose-phosphate pyrophosphokinase: prs (AGA_2517).
- dADP <=> dATP. ATP + dADP <=> ADP + dATP (R01137, EC 2.7.4.6). Catalysed by nucleoside-diphosphate kinase: ndk.
- dGDP <=> dGTP. ATP + dGDP <=> ADP + dGTP (R01857, EC 2.7.4.6). Catalysed by nucleoside-diphosphate kinase: ndk.
- N6-Succino-2-amino-2'-deoxyadenylate => dZMP. N6-Succino-2-amino-2'-deoxyadenylate <=> dZMP + Fumarate (R12851, EC 4.3.2.2). Catalysed by adenylosuccinate lyase: purB.
- dZDP => dZTP. dZDP + ATP <=> dZTP + ADP (R12853, EC 2.7.4.6). Catalysed by nucleoside-diphosphate kinase: ndk.
- IDP <=> ITP. ATP + IDP <=> ADP + ITP (R00722, EC 2.7.4.6). Catalysed by nucleoside-diphosphate kinase: ndk.
- alpha-D-Ribose 1-phosphate <=> D-Ribose 5-phosphate (R01057, EC 5.4.2.2). Catalysed by phosphoglucomutase: pgm (AGA_1874).
- dIDP <=> dITP. ATP + dIDP <=> ADP + dITP (R03530, EC 2.7.4.6). Catalysed by nucleoside-diphosphate kinase: ndk.
- 2',3'-Cyclic AMP => 3'-AMP. 2',3'-Cyclic AMP + H2O <=> 3'-AMP (R03537, EC 3.1.4.16). Catalysed by 2',3'-cyclic-nucleotide 2'-phosphodiesterase: AGA_777.
- 2',3'-Cyclic GMP => Guanosine 3'-phosphate. 2',3'-Cyclic GMP + H2O <=> Guanosine 3'-phosphate (R05135, EC 3.1.4.16). Catalysed by 2',3'-cyclic-nucleotide 2'-phosphodiesterase: AGA_777.
- Sulfate => Adenylyl sulfate. ATP + Sulfate <=> Diphosphate + Adenylyl sulfate (R00529, EC 2.7.7.4). Catalysed by sulfate adenylyltransferase subunit 2: cysD (AGA_1641).

Modules complete in this genome:
- De novo purine biosynthesis, PRPP + glutamine => IMP (M00048)
- PRPP biosynthesis, ribose-5P => PRPP (M00005)
